Gut microbiome atlas model msp_0124: Sulfur metabolism
Organism: Candidatus Cibiobacter qucibialis (metagenomic species pangenome msp_0124)
3 reactions.
The model file names no subsystems; reactions are grouped by the subsystem or pathway that their identifiers have in BiGG, VMH, KEGG or MetaCyc, so a group may be only a fragment of its pathway.

1. 3'-Phospho-5'-adenylyl sulfate 3'(2')-phosphohydrolase, EC 3.1.3.7
   H2O + 3-phosphoadenylylsulfate => Phosphate + H+ + APS  (cytosol)

2. AMP,sulfite:(FAD) oxidoreductase, EC 1.8.99.2
   APS + FADH2 => FAD + AMP + Sulfite  (cytosol)

3. adenosine 3',5'-bisphosphate,sulfite:oxidized-thioredoxin oxidoreductase, EC 1.8.4.8
   3-phosphoadenylylsulfate + trdrd => Adenosine 3-5-bisphosphate + Sulfite + trdox  (cytosol)